A KEGG organism pathway
Organism: Dietzia psychralcaliphila (Prokaryotes > Bacteria > Actinomycetota > Dietzia)
The steps and any description are KEGG's general ones. This genome's genes are matched to them by orthology.

[Reaction sequence 1]
(1) Acetyl-CoA <=> Acetyl phosphate. Acetyl-CoA + Orthophosphate <=> CoA + Acetyl phosphate (R00230, EC 2.3.1.8). Catalysed by phosphate acetyltransferase: A6048_14765.
(2) Acetyl phosphate <=> Acetate. ATP + Acetate <=> ADP + Acetyl phosphate (R00315, EC 2.7.2.1). Catalysed by acetate kinase: A6048_14760.

[Further reactions]
  L-Cysteate => Taurine. L-Cysteate <=> Taurine + CO2 (R01682, EC 4.1.1.15). Catalysed by glutamate decarboxylase: A6048_05680.
  2-Oxoglutarate + Taurine => L-Glutamate + Sulfoacetaldehyde. Taurine + 2-Oxoglutarate <=> Sulfoacetaldehyde + L-Glutamate (R01684, EC 2.6.1.55). Catalysed by taurine---2-oxoglutarate transaminase: A6048_01975.
  Taurine => 5-L-Glutamyl-taurine. (5-L-Glutamyl)-peptide + Taurine <=> Peptide + 5-L-Glutamyl-taurine (R01687, EC 2.3.2.2). Catalysed by gamma-glutamyltranspeptidase / glutathione hydrolase: A6048_01725.
  Taurine => Aminoacetaldehyde + Sulfite. Taurine + 2-Oxoglutarate + Oxygen <=> Sulfite + Aminoacetaldehyde + Succinate + CO2 (R05320, EC 1.14.11.17). Catalysed by taurine dioxygenase: A6048_13325.
  3-Sulfino-L-alanine => Hypotaurine. 3-Sulfino-L-alanine <=> Hypotaurine + CO2 (R02466, EC 4.1.1.15). Catalysed by glutamate decarboxylase: A6048_05680.

Name of this pathway: Taurine and hypotaurine metabolism - Dietzia psychralcaliphila
KEGG pathway dpc00430
Class: Metabolism > Metabolism of other amino acids

[Modules complete in this genome]
  Phosphate acetyltransferase-acetate kinase pathway, acetyl-CoA => acetate (M00579)
